Organism: Homo sapiens
Modification: phosphorylation
Evidence: text mining, prediction, high-throughput screens or automatic expansion of pathway diagrams; not curated as such by hand; the effect may be indirect

Proteins and sites reported downstream:
- JUN: Ser63 [REACH; PMID 12441106]
- TP53: Ser20 [REACH, Sparser; PMID 28031409]; Ser392 [REACH; PMID 22227014]
- TPM1: Ser283 [Sparser; PMID 23157718]

Upstream protein: IAPP
Protein name: Islet amyloid polypeptide